Organism: Beta vulgaris subsp. vulgaris
Source: MapMan bin assignment (MapMan store resource 534)

Membrane-anchored lectin (1):
bv5_126880_qzmh

Luminal lectin (3):
bv3_057780_xsus, bv4_074880_rnnt, bv4_076780_nxng

MapMan bin: Protein homeostasis > protein quality control > ER Quality Control (ERQC) machinery > calnexin/calreticulin chaperone system > CNX-CRT cycle
Identifier: 19.1.1.1.1
Parent bin: Protein homeostasis > protein quality control > ER Quality Control (ERQC) machinery > calnexin/calreticulin chaperone system
Child terms with annotated genes: Protein homeostasis > protein quality control > ER Quality Control (ERQC) machinery > calnexin/calreticulin chaperone system > CNX-CRT cycle > membrane-anchored lectin chaperone (CNX) (1); Protein homeostasis > protein quality control > ER Quality Control (ERQC) machinery > calnexin/calreticulin chaperone system > CNX-CRT cycle > ER luminal lectin chaperone (CRT) (3)
